Coenzyme A biosynthesis in Moraxella catarrhalis

Class: Cofactor biosynthesis. Proteins placed by automatic annotation (unreviewed entries).

Sub-pathway: CoA from (R)-pantothenate
Step 1 of 5: pantothenate kinase (EC 2.7.1.33). Genes: coaX (AO384_1186, A0A198UH98)
  (R)-pantothenate + ATP = (R)-4'-phosphopantothenate + ADP + H(+) [RHEA:16373]
Step 3 of 5: phosphopantothenoylcysteine decarboxylase (EC 4.1.1.36); phosphopantothenate--cysteine ligase (CTP) (EC 6.3.2.5). Genes: coaBC (AO384_0643, A0A198UQS3)
  N-[(R)-4-phosphopantothenoyl]-L-cysteine + H(+) = (R)-4'-phosphopantetheine + CO2 [RHEA:16793]
  (R)-4'-phosphopantothenate + L-cysteine + CTP = N-[(R)-4-phosphopantothenoyl]-L-cysteine + CMP + diphosphate + H(+) [RHEA:19397]
Step 4 of 5: pantetheine-phosphate adenylyltransferase (EC 2.7.7.3). Genes: coaD (AO384_1209, A0A198UGN8), coaD (EJK53_2035, A0A3A9KCH8)
  (R)-4'-phosphopantetheine + ATP + H(+) = 3'-dephospho-CoA + diphosphate [RHEA:19801]
Step 5 of 5: dephospho-CoA kinase (EC 2.7.1.24). Genes: coaE (AO384_0422, A0A198UN05)
  3'-dephospho-CoA + ATP = ADP + CoA + H(+) [RHEA:18245]
